Organism: Phyllostachys edulis
Source: MosobambooCyc enzyme list, placed on PMN pathways by enzyme name (computationally predicted pathway/genome database)

Reaction steps:
1. fumarate + H2O <=> (S)-malate (EC 4.2.1.2)
   enzyme: fumarase C, encoded by PH02Gene26496, PH02Gene47369
   follows step 9
2. (S)-malate + NAD+ <=> oxaloacetate + NADH + H+ (EC 1.1.1.37)
   enzyme: malate dehydrogenase, encoded by PH02Gene11152, PH02Gene23370, PH02Gene21908, PH02Gene25550, PH02Gene27268, PH02Gene08435, PH02Gene14211, PH02Gene15331, PH02Gene17535, PH02Gene44966, PH02Gene04191, PH02Gene42339, PH02Gene03022, PH02Gene08167, PH02Gene08184, PH02Gene02462, PH02Gene35320, PH02Gene13120, PH02Gene48318, PH02Gene13436, PH02Gene18183, PH02Gene18021, PH02Gene27369, PH02Gene04577, PH02Gene48589, PH02Gene46013, PH02Gene20714, PH02Gene22399, PH02Gene24266, PH02Gene36806, PH02Gene01969, PH02Gene28477, PH02Gene27517, PH02Gene50011, PH02Gene06287, PH02Gene22252, PH02Gene18767
3. acetyl-CoA + H2O + oxaloacetate => citrate + coenzyme A + H+ (EC 2.3.3.3, 2.3.3.16, 2.3.3.1)
   enzyme: citrate synthase, encoded by PH02Gene33408, PH02Gene10303, PH02Gene20676, PH02Gene31942, PH02Gene34121
4. citrate <=> cis-aconitate + H2O (EC 4.2.1.3)
   enzyme: aconitase, encoded by PH02Gene28692, PH02Gene31582, PH02Gene31583, PH02Gene47787, PH02Gene05837, PH02Gene38878, PH02Gene18745, PH02Gene12243, PH02Gene25016, PH02Gene37680
5. cis-aconitate + H2O <=> D-threo-isocitrate (EC 4.2.1.3)
   enzyme: aconitase, encoded by PH02Gene28692, PH02Gene31582, PH02Gene31583, PH02Gene47787, PH02Gene05837, PH02Gene38878, PH02Gene18745, PH02Gene12243, PH02Gene25016, PH02Gene37680
6. NAD+ + D-threo-isocitrate => 2-oxoglutarate + NADH + CO2 (EC 1.1.1.286, 1.1.1.41)
   enzyme: isocitrate dehydrogenase, encoded by PH02Gene14428, PH02Gene14524, PH02Gene35132, PH02Gene42002, PH02Gene10131, PH02Gene42116, PH02Gene45231, PH02Gene47759, PH02Gene19037, PH02Gene04047, PH02Gene06606, PH02Gene38955, PH02Gene43898, PH02Gene03278, PH02Gene48743, PH02Gene51286, PH02Gene22242, PH02Gene17336
7. 2-oxoglutarate + coenzyme A + NAD+ => succinyl-CoA + CO2 + NADH (EC 1.2.1.105)
   no enzyme is linked to this step in the database
8. succinyl-CoA + ADP + phosphate <=> succinate + coenzyme A + ATP (EC 6.2.1.5)
   enzyme: succinyl-CoA synthetase, encoded by PH02Gene00702, PH02Gene27288, PH02Gene09538, PH02Gene27000, PH02Gene29228, PH02Gene29859, PH02Gene17894, PH02Gene29475, PH02Gene35418, PH02Gene25015, PH02Gene02618
9. an electron-transfer quinone + succinate [in] <=> an electron-transfer quinol + fumarate [in] (EC 1.3.5.1; location: inner membrane (sensu Gram-negative Bacteria))
   enzyme: succinate dehydrogenase, encoded by PH02Gene23379, PH02Gene12319, PH02Gene13446, PH02Gene17004, PH02Gene36028, PH02Gene36029, PH02Gene16143

Genes (90): PH02Gene26496, PH02Gene47369, PH02Gene11152, PH02Gene23370, PH02Gene21908, PH02Gene25550, PH02Gene27268, PH02Gene08435, PH02Gene14211, PH02Gene15331, PH02Gene17535, PH02Gene44966, PH02Gene04191, PH02Gene42339, PH02Gene03022, PH02Gene08167, PH02Gene08184, PH02Gene02462, PH02Gene35320, PH02Gene13120, PH02Gene48318, PH02Gene13436, PH02Gene18183, PH02Gene18021, PH02Gene27369, PH02Gene04577, PH02Gene48589, PH02Gene46013, PH02Gene20714, PH02Gene22399, PH02Gene24266, PH02Gene36806, PH02Gene01969, PH02Gene28477, PH02Gene27517, PH02Gene50011, PH02Gene06287, PH02Gene22252, PH02Gene18767, PH02Gene33408, PH02Gene10303, PH02Gene20676, PH02Gene31942, PH02Gene34121, PH02Gene28692, PH02Gene31582, PH02Gene31583, PH02Gene47787, PH02Gene05837, PH02Gene38878, PH02Gene18745, PH02Gene12243, PH02Gene25016, PH02Gene37680, PH02Gene14428, PH02Gene14524, PH02Gene35132, PH02Gene42002, PH02Gene10131, PH02Gene42116, PH02Gene45231, PH02Gene47759, PH02Gene19037, PH02Gene04047, PH02Gene06606, PH02Gene38955, PH02Gene43898, PH02Gene03278, PH02Gene48743, PH02Gene51286, PH02Gene22242, PH02Gene17336, PH02Gene00702, PH02Gene27288, PH02Gene09538, PH02Gene27000, PH02Gene29228, PH02Gene29859, PH02Gene17894, PH02Gene29475, PH02Gene35418, PH02Gene25015, PH02Gene02618, PH02Gene23379, PH02Gene12319, PH02Gene13446, PH02Gene17004, PH02Gene36028, PH02Gene36029, PH02Gene16143

Pathway name: TCA cycle II (plants and fungi)

Identifier: PWY-5690
Synonyms: TCA cycle -- aerobic respiration; tricarboxylic acid cycle; citric acid cycle; Szent-Gyorgyi-Krebs cycle; Krebs cycle
Pathway class: TCA cycle
Part of: superpathway of cytosolic glycolysis (plants), pyruvate dehydrogenase and TCA cycle
Evidence in the reference record: computational

Summary (from the reference record of this pathway):
One of the main differences between the eukaryotic TCA cycle (described in this pathway) and the prokaryotic TCA cycle I (prokaryotic) is that the later contains an alternative route between (S)-malate and oxaloacetate, catalyzed by the enzyme malate:quinone oxidoreductase (EC 1.1.99.16). That enzyme is found in some bacteria, but is absence from most eukaryotes, in which the reaction is catalyzed only by the mitochondrial malate dehydrogenase (EC 1.1.1.37). Another difference concerns the enzyme isocitrate dehydrogenase. Prokaryotes possess only an isocitrate dehydrogenase (NADP-dependent) form, which supports both respiration via the TCA cycle and glutamate biosynthesis for anabolic reactions. Eukaryotes, on the other hand, have two types of the enzyme - NADP-dependent forms (EC 1.1.1.42) and NAD-dependent forms (EC 1.1.1.41). It has been shown that the NADP-dependent enzymes are involved primarily in glutamate biosynthesis, while the NAD-dependent enzymes are involved in respiration [PMID 2198251].
